ACAD8: predicted functional interactions
Reactome functional interaction network. Organism: Homo sapiens.

- ACAD8 has a predicted functional interaction (classifier score) with ACADSB (0.95).